# RNA biosynthesis > RNA polymerase II-dependent transcription > transcription initiation > TFIIf basal transcription factor heterodimer

Organism: Manihot esculenta
Source: MapMan bin assignment (MapMan store resource 540)

RNA biosynthesis > RNA polymerase II-dependent transcription > transcription initiation > TFIIf basal transcription factor heterodimer > subunit alpha (1):
- LOC110619318 (transcription initiation factor IIF subunit alpha)

RNA biosynthesis > RNA polymerase II-dependent transcription > transcription initiation > TFIIf basal transcription factor heterodimer > subunit beta (2):
LOC110614327, manes.03g070800

Identifier: 15.3.3.4
Parent bin: RNA biosynthesis > RNA polymerase II-dependent transcription > transcription initiation
Child terms with annotated genes: RNA biosynthesis > RNA polymerase II-dependent transcription > transcription initiation > TFIIf basal transcription factor heterodimer > subunit alpha (1); RNA biosynthesis > RNA polymerase II-dependent transcription > transcription initiation > TFIIf basal transcription factor heterodimer > subunit beta (2)
